Organism: Vespula pensylvanica. Proteins placed by automatic annotation (unreviewed entries).

Sub-pathway: FMN from riboflavin (ATP route)
Step 1 of 1: riboflavin kinase (EC 2.7.1.26). Genes: H0235_012848 (A0A834NKP7)
  riboflavin + ATP = FMN + ADP + H(+) [RHEA:14357]

Pathway: FMN biosynthesis (cofactor biosynthesis) in Vespula pensylvanica.
